Organism: Musa acuminata
Source: MapMan bin assignment (PLAZA 5.0)

Component (1):
Ma08_g07850

Component (1):
Ma06_g31190

MapMan bin: Cell cycle organisation > mitosis and meiosis > meiotic recombination > meiotic crossover > class I interference-sensitive crossover pathway > MSH4-MSH5 Holliday junction stabilizing heterodimer
Identifier: 13.3.5.5.1.2
Parent bin: Cell cycle organisation > mitosis and meiosis > meiotic recombination > meiotic crossover > class I interference-sensitive crossover pathway
Child terms with annotated genes: Cell cycle organisation > mitosis and meiosis > meiotic recombination > meiotic crossover > class I interference-sensitive crossover pathway > MSH4-MSH5 Holliday junction stabilizing heterodimer > component MSH4 (1); Cell cycle organisation > mitosis and meiosis > meiotic recombination > meiotic crossover > class I interference-sensitive crossover pathway > MSH4-MSH5 Holliday junction stabilizing heterodimer > component MSH5 (1)
